Biotin metabolism - Amycolatopsis orientalis
KEGG pathway aori00780
Organism: Amycolatopsis orientalis (Prokaryotes > Bacteria > Actinomycetota > Amycolatopsis)
The steps and any description are KEGG's general ones. This genome's genes are matched to them by orthology.
Class: Metabolism > Metabolism of cofactors and vitamins

Biotin (vitamin H or vitamin B7) is the essential cofactor of biotin-dependent carboxylases, such as pyruvate carboxylase and acetyl-CoA carboxylase. Mammals cannot synthesize biotin, while in bacteria, fungi, and plants it is synthesized from pimelate thioester through different pathways. In E. coli and many organisms, pimelate thioester is derived from malonyl-ACP. The pathway starts with the methylation to malonyl-ACP methyl ester, followed by the fatty acid chain elongation cycle to form pimeloyl-ACP methyl ester, which is then demethylated to form pimeloyl-ACP. Pimeloyl-ACP is converted to biotin through the final four steps in the biotin bicyclic ring assembly, which are conserved among biotin-producing organisms. In B. subtilis, biotin is derived from pimeloyl-ACP formed by oxidative cleavage of long-chain acyl-ACPs. Some bacteria synthesize biotin from pimeloyl-CoA derived from pimelate. Biotin is covalently attached to biotin-dependent carboxylase by biotin protein ligase, also known as holocarboxylase synthase in mammals, to form an active holocarboxylase. After degradation of the biotinylated carboxylase into biocytin, it is further degraded by biotinidase to release free biotin, which is recycled in holocarboxylase synthesis. Biotin is catabolized by beta-oxidation of the valeric acid side chain or oxidation of sulfur in the heterocyclic ring.

## Biotin biosynthesis, pimeloyl-ACP/CoA => biotin (module M00123, complete in this genome)
(1) Pimeloyl-[acyl-carrier protein] => 8-Amino-7-oxononanoate. Pimeloyl-[acyl-carrier protein] + L-Alanine <=> 8-Amino-7-oxononanoate + Acyl-carrier protein + CO2 (R10124, EC 2.3.1.47). Catalysed by 8-amino-7-oxononanoate synthase: SD37_28650.
(2) New starting compound: Pimeloyl-CoA => 8-Amino-7-oxononanoate. Pimeloyl-CoA + L-Alanine <=> 8-Amino-7-oxononanoate + CoA + CO2 (R03210, EC 2.3.1.47). Catalysed by 8-amino-7-oxononanoate synthase: SD37_28650.
(3) 8-Amino-7-oxononanoate => 7,8-Diaminononanoate. S-Adenosyl-L-methionine + 8-Amino-7-oxononanoate <=> S-Adenosyl-4-methylthio-2-oxobutanoate + 7,8-Diaminononanoate (R03231, EC 2.6.1.62). Catalysed by adenosylmethionine---8-amino-7-oxononanoate aminotransferase: SD37_27895.
(4) 7,8-Diaminononanoate => Dethiobiotin. ATP + 7,8-Diaminononanoate + CO2 <=> ADP + Orthophosphate + Dethiobiotin (R03182, EC 6.3.3.3). Catalysed by dethiobiotin synthetase: SD37_27880.
(5) Dethiobiotin => Biotin. Dethiobiotin + Sulfur donor + 2 S-Adenosyl-L-methionine + 2 e- + 2 H+ <=> Biotin + 2 L-Methionine + 2 5'-Deoxyadenosine (R01078, EC 2.8.1.6). Catalysed by biotin synthase: SD37_27875.

## Further reactions
* Malonyl-[acp] methyl ester => 3-Ketoglutaryl-[acp] methyl ester. Malonyl-[acp] methyl ester + Malonyl-[acyl-carrier protein] <=> 3-Ketoglutaryl-[acp] methyl ester + CO2 + Acyl-carrier protein (R10115, EC 2.3.1.179). Catalysed by 3-oxoacyl-[acyl-carrier-protein] synthase II: SD37_28435, SD37_34645, SD37_09600, SD37_16840.
* 3-Ketoglutaryl-[acp] methyl ester => 3-Hydroxyglutaryl-[acp] methyl ester. 3-Ketoglutaryl-[acp] methyl ester + NADPH + H+ <=> 3-Hydroxyglutaryl-[acp] methyl ester + NADP+ (R10116, EC 1.1.1.100). Catalysed by 3-oxoacyl-[acyl-carrier protein] reductase: SD37_21315, SD37_31265, SD37_40280, SD37_40735, SD37_00215, SD37_00740, SD37_07015, SD37_13560, SD37_15480, SD37_16790.
* Glutaryl-[acp] methyl ester => 3-Ketopimeloyl-[acp] methyl ester. Glutaryl-[acp] methyl ester + Malonyl-[acyl-carrier protein] <=> 3-Ketopimeloyl-[acp] methyl ester + CO2 + Acyl-carrier protein (R10119, EC 2.3.1.179). Catalysed by 3-oxoacyl-[acyl-carrier-protein] synthase II: SD37_28435, SD37_34645, SD37_09600, SD37_16840.
* 3-Ketopimeloyl-[acp] methyl ester => 3-Hydroxypimeloyl-[acp] methyl ester. 3-Ketopimeloyl-[acp] methyl ester + NADPH + H+ <=> 3-Hydroxypimeloyl-[acp] methyl ester + NADP+ (R10120, EC 1.1.1.100). Catalysed by 3-oxoacyl-[acyl-carrier protein] reductase: SD37_21315, SD37_31265, SD37_40280, SD37_40735, SD37_00215, SD37_00740, SD37_07015, SD37_13560, SD37_15480, SD37_16790.
* 8-Amino-7-(carboxyamino)nonanoate => Dethiobiotin. 8-Amino-7-(carboxyamino)nonanoate + ATP <=> Dethiobiotin + ADP + Orthophosphate (R12934, EC 6.3.3.3). Catalysed by dethiobiotin synthetase: SD37_27880.
* Biotin => Biotinyl-5'-AMP. ATP + Biotin <=> Diphosphate + Biotinyl-5'-AMP (R01074, EC 6.3.4.15). Catalysed by BirA family transcriptional regulator, biotin operon repressor / biotin---[acetyl-CoA-carboxylase] ligase: SD37_36445.
* Biotinyl-5'-AMP => Holo-[carboxylase]. Biotinyl-5'-AMP + Apo-[carboxylase] <=> AMP + Holo-[carboxylase] (R05145, EC 6.3.4.15). Catalysed by BirA family transcriptional regulator, biotin operon repressor / biotin---[acetyl-CoA-carboxylase] ligase: SD37_36445.

## Modules complete in this genome
* Biotin biosynthesis, pimeloyl-ACP/CoA => biotin (M00123)
